AGORA2 Pseudomonas massiliensis DSM 29075: Glycine, serine, alanine, and threonine metabolism
Organism: Pseudomonas massiliensis DSM 29075
23 reactions and 45 genes.
Reactions are grouped by the subsystem they have in other AGORA2 strains.

1. Aminoacetone:Oxygen Oxidoreductase (Deaminating) (Flavin-Containing), EC 1.4.3.21, 1.4.3.4, 1.4.3.6
   ammonioacetone + Water + O2 → Hydrogen peroxide + methylglyoxal + Ammonium  (cytoplasm)
   Genes: BN1188_RS08025

2. aspartate kinase, irreversible
   L-aspartate + ATP → 4-Phospho-L-aspartate + ADP  (cytoplasm)
   Genes: BN1188_RS15220

3. aspartate-semialdehyde dehydrogenase, EC 1.2.1.11
   L-Aspartate 4-semialdehyde + Nicotinamide adenine dinucleotide phosphate + hydrogenphosphate ⇌ 4-Phospho-L-aspartate + proton + Nicotinamide adenine dinucleotide phosphate - reduced  (cytoplasm)
   Genes: BN1188_RS14905 or BN1188_RS14900 or BN1188_RS08325

4. Choline sulfate sulfohydrolase, EC 3.1.6.6
   Choline sulfate + Water → Choline + proton + sulfate  (cytoplasm)
   Genes: BN1188_RS05845

5. choline dehydrogenase, EC 1.1.1.-, 1.1.1.1
   Choline + Nicotinamide adenine dinucleotide → betaine aldehyde + proton + Nicotinamide adenine dinucleotide - reduced  (cytoplasm)
   Genes: BN1188_RS02635 or BN1188_RS20155 or BN1188_RS20640 or BN1188_RS15735 or BN1188_RS20095 or BN1188_RS19710

6. betaine-aldehyde dehydrogenase, EC 1.2.1.8
   betaine aldehyde + Water + Nicotinamide adenine dinucleotide → glycine betaine + 2 proton + Nicotinamide adenine dinucleotide - reduced  (cytoplasm)
   Genes: BN1188_RS02640

7. betaine-aldehyde dehydrogenase, EC 1.2.1.8
   betaine aldehyde + Water + Nicotinamide adenine dinucleotide phosphate → glycine betaine + 2 proton + Nicotinamide adenine dinucleotide phosphate - reduced  (cytoplasm)
   Genes: BN1188_RS02640

8. glycerate dehydrogenase, EC 1.1.1.29
   proton + 3-hydroxypyruvate + Nicotinamide adenine dinucleotide - reduced ⇌ D-glycerate + Nicotinamide adenine dinucleotide  (cytoplasm)
   Genes: BN1188_RS10175 or BN1188_RS10385

9. Glycerate dehydrogenase (NADP), EC 1.1.1.79, 1.1.1.81
   proton + 3-hydroxypyruvate + Nicotinamide adenine dinucleotide phosphate - reduced ⇌ D-glycerate + Nicotinamide adenine dinucleotide phosphate  (cytoplasm)
   Genes: BN1188_RS10175

10. homoserine dehydrogenase (NADH), EC 1.1.1.3
   L-homoserine + Nicotinamide adenine dinucleotide ⇌ L-Aspartate 4-semialdehyde + proton + Nicotinamide adenine dinucleotide - reduced  (cytoplasm)
   Genes: BN1188_RS13445

11. homoserine dehydrogenase (NADPH), EC 1.1.1.3
   L-homoserine + Nicotinamide adenine dinucleotide phosphate ⇌ L-Aspartate 4-semialdehyde + proton + Nicotinamide adenine dinucleotide phosphate - reduced  (cytoplasm)
   Genes: BN1188_RS13445

12. homoserine kinase, EC 2.7.1.39
   ATP + L-homoserine → ADP + proton + O-phosphonato-L-homoserine(2-)  (cytoplasm)
   Genes: BN1188_RS06025

13. Threonine Synthase, EC 4.2.3.1
   Water + O-phosphonato-L-homoserine(2-) → hydrogenphosphate + L-threonine  (cytoplasm)
   Genes: BN1188_RS13450

14. Threonine Aldolase, EC 4.1.2.5
   L-threonine ⇌ Acetaldehyde + Glycine  (cytoplasm)
   Genes: BN1188_RS02770 or BN1188_RS15210

15. glycine-cleavage complex, EC 1.4.4.2
   Glycine + proton + Lipoylprotein → S-Aminomethyldihydrolipoylprotein + Carbon dioxide  (cytoplasm)
   Genes: BN1188_RS09940

16. glycine cleavage complex, EC 2.1.2.10
   S-Aminomethyldihydrolipoylprotein + 5,6,7,8-Tetrahydrofolate → Dihydrolipolprotein + 5,10-Methylenetetrahydrofolate + Ammonium  (cytoplasm)
   Genes: (BN1188_RS04755 or BN1188_RS09935) and (BN1188_RS09950 or BN1188_RS04760)

17. Glycine Hydroxymethyltransferase, Reversible, EC 2.1.2.1
   L-serine + 5,6,7,8-Tetrahydrofolate ⇌ Glycine + Water + 5,10-Methylenetetrahydrofolate  (cytoplasm)
   Genes: BN1188_RS02775 or BN1188_RS11645

18. L-Threonine Deaminase, EC 4.3.1.19
   L-threonine → 2-Oxobutanoate + Ammonium  (cytoplasm)
   Genes: BN1188_RS12940 or BN1188_RS01865

19. 3-Phospho-D-glycerateNAD+ 2-oxidoreductase, EC 1.1.1.95
   3-Phospho-D-glycerate + Nicotinamide adenine dinucleotide ⇌ 3-phosphonatooxypyruvate(3-) + proton + Nicotinamide adenine dinucleotide - reduced  (cytoplasm)
   Genes: BN1188_RS17920 or BN1188_RS01840 or BN1188_RS10645 or BN1188_RS20765 or BN1188_RS18165 or BN1188_RS16135 or BN1188_RS18425 or BN1188_RS14020

20. Phosphoserine Transaminase, EC 2.6.1.52
   3-phosphonatooxypyruvate(3-) + L-glutamate → 2-Oxoglutarate + O-Phospho-L-serine  (cytoplasm)
   Genes: BN1188_RS14435

21. Phosphoserine Phosphatase (L-Serine), EC 3.1.3.3
   Water + O-Phospho-L-serine → hydrogenphosphate + L-serine  (cytoplasm)
   Genes: BN1188_RS14200 or BN1188_RS01870 or BN1188_RS02630

22. sarcosine oxidase, EC 1.5.3.1
   Water + O2 + Sarcosine → formaldehyde + Glycine + Hydrogen peroxide  (cytoplasm)
   Genes: (BN1188_RS02790 and BN1188_RS02780) or BN1188_RS02795 or BN1188_RS02785

23. L-allo-Threonine Aldolase
   L-Allo-threonine → Acetaldehyde + Glycine  (cytoplasm)
   Genes: BN1188_RS02770 or BN1188_RS15210